Lipoate biosynthesis in Desulfobacca acetoxidans DSM 11109

Genome GCF_000195295.1 (Thermodesulfobacteriota); 2 of 3 orthologous groups present.

- LipA, Lipoate synthase (COG0320; EC 2.8.1.8): DESAC_RS03010 (WP_013705606.1, 280 aa)
  [[Fe-S] cluster scaffold protein carrying a second [4Fe-4S](2+) cluster] + N(6)-octanoyl-L-lysyl-[protein] + 2 oxidized [2Fe-2S]-[ferredoxin] + 2 S-adenosyl-L-methionine + 4 H(+) = [[Fe-S] cluster scaffold protein] + N(6)-[(R)-dihydrolipoyl]-L-lysyl-[protein] + 4 Fe(3+) + 2 hydrogen sulfide + 2 5'-deoxyadenosine + 2 L-methionine + 2 reduced [2Fe-2S]-[ferredoxin]
- LplA, Lipoate-protein ligase A (COG0095; EC 6.3.1.20): DESAC_RS11470 (WP_169311536.1, 237 aa)
  L-lysyl-[lipoyl-carrier protein] + (R)-lipoate + ATP = N(6)-[(R)-lipoyl]-L-lysyl-[lipoyl-carrier protein] + AMP + diphosphate + H(+)
Not found in this genome: LipB (COG0321)
